Organism: Vaccinium macrocarpon
Source: MapMan bin assignment (PLAZA 5.0)

Genes assigned to this bin (1):
- vmacro09468

MapMan bin: External stimuli response > salinity > gibberellin-abscisic acid signalling pathways crosstalk > ubiquitin protein ligase (XERICO)
Identifier: 26.6.2.2
Parent bin: External stimuli response > salinity > gibberellin-abscisic acid signalling pathways crosstalk
